# Monobactam biosynthesis - Citrobacter youngae
KEGG pathway cyo00261
Organism: Citrobacter youngae (Prokaryotes > Bacteria > Enterobacteria > Citrobacter)
The steps and any description are KEGG's general ones. This genome's genes are matched to them by orthology.
Class: Metabolism > Biosynthesis of other secondary metabolites

## Reactions
* L-Aspartate => 4-Phospho-L-aspartate. ATP + L-Aspartate <=> ADP + 4-Phospho-L-aspartate (R00480, EC 2.7.2.4). Catalysed by aspartate kinase: CD187_10535, CD187_22455; bifunctional aspartokinase / homoserine dehydrogenase 1: CD187_20525; bifunctional aspartokinase / homoserine dehydrogenase 2: metL (CD187_22970).
* Sulfate => Adenylyl sulfate. ATP + Sulfate <=> Diphosphate + Adenylyl sulfate (R00529, EC 2.7.7.4). Catalysed by sulfate adenylyltransferase subunit 1: CD187_05070; sulfate adenylyltransferase subunit 2: CD187_05065.
* Pyruvate + L-Aspartate 4-semialdehyde => (2S,4S)-4-Hydroxy-2,3,4,5-tetrahydrodipicolinate. L-Aspartate 4-semialdehyde + Pyruvate <=> (2S,4S)-4-Hydroxy-2,3,4,5-tetrahydrodipicolinate + H2O (R10147, EC 4.3.3.7). Catalysed by 4-hydroxy-tetrahydrodipicolinate synthase: CD187_06930.
* (2S,4S)-4-Hydroxy-2,3,4,5-tetrahydrodipicolinate => 2,3,4,5-Tetrahydrodipicolinate. 2,3,4,5-Tetrahydrodipicolinate + NAD+ + H2O <=> (2S,4S)-4-Hydroxy-2,3,4,5-tetrahydrodipicolinate + NADH + H+ (R04198, EC 1.17.1.8). Catalysed by 4-hydroxy-tetrahydrodipicolinate reductase: CD187_20395.
* (2S,4S)-4-Hydroxy-2,3,4,5-tetrahydrodipicolinate => 2,3,4,5-Tetrahydrodipicolinate. 2,3,4,5-Tetrahydrodipicolinate + NADP+ + H2O <=> (2S,4S)-4-Hydroxy-2,3,4,5-tetrahydrodipicolinate + NADPH + H+ (R04199, EC 1.17.1.8). Catalysed by 4-hydroxy-tetrahydrodipicolinate reductase: CD187_20395.

## Other genes on the map
* asd (CD187_01435): aspartate-semialdehyde dehydrogenase [K00133; EC 1.2.1.11]
